Pathway: Arginine and proline metabolism - Vulpes vulpes (red fox)
KEGG pathway vvp00330
Organism: Vulpes vulpes (red fox) (Eukaryotes > Animals > Mammals > Carnivora)
The steps and any description are KEGG's general ones. This genome's genes are matched to them by orthology.
Class: Metabolism > Amino acid metabolism

## Proline metabolism (module M00972, complete in this genome)
(1) L-Ornithine <=> L-Glutamate 5-semialdehyde. L-Ornithine + 2-Oxoglutarate <=> L-Glutamate 5-semialdehyde + L-Glutamate (R00667, EC 2.6.1.13). Catalysed by ornithine--oxo-acid transaminase: OAT (112928822).
(2) L-Glutamate 5-semialdehyde <=> (S)-1-Pyrroline-5-carboxylate. L-Glutamate 5-semialdehyde <=> (S)-1-Pyrroline-5-carboxylate + H2O (R03314). Non-enzymatic.
(3) (S)-1-Pyrroline-5-carboxylate <=> L-Proline. L-Proline + NAD+ <=> (S)-1-Pyrroline-5-carboxylate + NADH + H+ (R01248, EC 1.5.1.2). Catalysed by pyrroline-5-carboxylate reductase: PYCR3 (112911145), PYCR1 (112920906), PYCR2 (112923561). Alternatively: L-Proline + NADP+ <=> (S)-1-Pyrroline-5-carboxylate + NADPH + H+ (R01251, EC 1.5.1.2). Catalysed by pyrroline-5-carboxylate reductase: PYCR3, PYCR1, PYCR2.
(4) L-Proline => (S)-1-Pyrroline-5-carboxylate. L-Proline + Quinone <=> (S)-1-Pyrroline-5-carboxylate + Hydroquinone (R01253, EC 1.5.5.2). Catalysed by proline dehydrogenase: PRODH (112907550).

## Creatine pathway (module M00047, complete in this genome)
(1) L-Arginine <=> Guanidinoacetate. L-Arginine + Glycine <=> L-Ornithine + Guanidinoacetate (R00565, EC 2.1.4.1). Catalysed by glycine amidinotransferase: GATM (112920029).
(2) Guanidinoacetate => Creatine. S-Adenosyl-L-methionine + Guanidinoacetate <=> S-Adenosyl-L-homocysteine + Creatine (R01883, EC 2.1.1.2). Catalysed by guanidinoacetate N-methyltransferase: GAMT (112935562).
(3) Creatine => Phosphocreatine. ATP + Creatine <=> ADP + Phosphocreatine (R01881, EC 2.7.3.2). Catalysed by creatine kinase: CKMT2 (112919721), 112920005, CKB (112930290), 112935249; creatine kinase M-type: CKM (112931359).
(4) Phosphocreatine => Creatinine. Phosphocreatine <=> Creatinine + Orthophosphate (R07420). Non-enzymatic.

## Proline biosynthesis, glutamate => proline (module M00015, complete in this genome)
(1) L-Glutamate => L-Glutamyl 5-phosphate. ATP + L-Glutamate <=> ADP + L-Glutamyl 5-phosphate (R00239, EC 2.7.2.11). Catalysed by delta-1-pyrroline-5-carboxylate synthetase: ALDH18A1 (112914101).
(2) L-Glutamyl 5-phosphate => L-Glutamate 5-semialdehyde. L-Glutamate 5-semialdehyde + Orthophosphate + NADP+ <=> L-Glutamyl 5-phosphate + NADPH + H+ (R03313, EC 1.2.1.41). Catalysed by delta-1-pyrroline-5-carboxylate synthetase: ALDH18A1.
(3) L-Glutamate 5-semialdehyde <=> (S)-1-Pyrroline-5-carboxylate. L-Glutamate 5-semialdehyde <=> (S)-1-Pyrroline-5-carboxylate + H2O (R03314). Non-enzymatic.
(4) (S)-1-Pyrroline-5-carboxylate <=> L-Proline. Reaction R01251 (PYCR3, PYCR1, PYCR2), as in step 3 of module M00972.

## Polyamine biosynthesis, arginine => ornithine => putrescine (module M00134, complete in this genome)
(1) L-Arginine => L-Ornithine. L-Arginine + H2O <=> L-Ornithine + Urea (R00551, EC 3.5.3.1). Catalysed by arginase: ARG1 (112913556), ARG2 (112927193).
(2) L-Ornithine => Putrescine. L-Ornithine <=> Putrescine + CO2 (R00670, EC 4.1.1.17). Catalysed by ornithine decarboxylase: ODC1 (112927717).

## GABA biosynthesis, eukaryotes, putrescine => GABA (module M00135, complete in this genome)
(1) Putrescine => N-Acetylputrescine. Reaction R01156. No gene is listed for this step.
(2) N-Acetylputrescine => N4-Acetylaminobutanal. N-Acetylputrescine + H2O + Oxygen <=> N4-Acetylaminobutanal + Ammonia + Hydrogen peroxide (R04025, EC 1.4.3.4). Catalysed by monoamine oxidase: MAOA (112929992), MAOB (112929998).
(3) N4-Acetylaminobutanal => 4-Acetamidobutanoate. N4-Acetylaminobutanal + NAD+ + H2O <=> 4-Acetamidobutanoate + NADH + H+ (R05050, EC 1.2.1.3). Catalysed by aldehyde dehydrogenase (NAD+): ALDH3A2 (112924938), ALDH1B1 (112930827), ALDH16A1 (112931252), ALDH2 (112935246); aldehyde dehydrogenase family 9 member A1: ALDH9A1 (112914316); aldehyde dehydrogenase family 7 member A1: ALDH7A1 (112917127).
(4) 4-Acetamidobutanoate => 4-Aminobutanoate. Reaction R01987. No gene is listed for this step.

## Polyamine biosynthesis, arginine => agmatine => putrescine => spermidine (module M00133, partly present)
(1) L-Arginine => Agmatine. L-Arginine <=> Agmatine + CO2 (R00566, EC 4.1.1.19). Catalysed by arginine decarboxylase: AZIN2 (112931818).
(2) Agmatine => Putrescine. Reaction R01157. No gene is listed for this step.
(3) New starting compound: S-Adenosyl-L-methionine => S-Adenosylmethioninamine. S-Adenosyl-L-methionine + H+ <=> S-Adenosylmethioninamine + CO2 (R00178, EC 4.1.1.50). Catalysed by S-adenosylmethionine decarboxylase: AMD1 (112925179).
(4) S-Adenosylmethioninamine + Putrescine => Spermidine. S-Adenosylmethioninamine + Putrescine <=> 5'-Methylthioadenosine + Spermidine (R01920, EC 2.5.1.16). Catalysed by spermidine synthase: SRM (112929687).

## Further reactions
- L-Glutamate 5-semialdehyde => L-Glutamate. L-Glutamate 5-semialdehyde + NADP+ + H2O <=> L-Glutamate + NADPH + H+ (R13148, EC 1.2.1.88). Catalysed by 1-pyrroline-5-carboxylate dehydrogenase: ALDH4A1 (112929806).
- L-Arginine => N(omega)-Hydroxyarginine. L-Arginine + Oxygen + NADPH + H+ <=> N(omega)-Hydroxyarginine + NADP+ + H2O (R00558, EC 1.14.13.39). Catalysed by nitric-oxide synthase, brain: NOS1 (112932933); nitric-oxide synthase, inducible: NOS2 (112933146); nitric-oxide synthase, endothelial: NOS3 (112916218).
- N(omega)-Hydroxyarginine => Nitric oxide. NADPH + 2 N(omega)-Hydroxyarginine + 2 Oxygen + H+ <=> NADP+ + 2 Nitric oxide + 2 L-Citrulline + 2 H2O (R00111, EC 1.14.13.39). Catalysed by nitric-oxide synthase, brain: NOS1; nitric-oxide synthase, inducible: NOS2; nitric-oxide synthase, endothelial: NOS3.
- 4-Guanidinobutanoate <=> 4-Aminobutanoate. 4-Guanidinobutanoate + H2O <=> 4-Aminobutanoate + Urea (R01990, EC 3.5.3.7). Catalysed by taurocyamine/4-guanidinobutanoate/3-guanidinopropanoate hydrolase: AGMAT (112929774).
- 4-Aminobutanoate => 4-Guanidinobutanoate. L-Arginine + 4-Aminobutanoate <=> L-Ornithine + 4-Guanidinobutanoate (R01989, EC 2.1.4.1). Catalysed by glycine amidinotransferase: GATM.
- 4-Aminobutanoate <=> Homocarnosine. ATP + L-Histidine + 4-Aminobutanoate <=> ADP + Orthophosphate + Homocarnosine (R01991, EC 6.3.2.11). Catalysed by carnosine synthase: CARNS1 (112924184).
- 4-Aminobutanoate => Homocarnosine. Homocarnosine + H2O <=> 4-Aminobutanoate + L-Histidine (R01992, EC 3.4.13.18, 3.4.13.20). Catalysed by beta-Ala-His dipeptidase: CNDP1 (112919334); cytosolic nonspecific dipeptidase: CNDP2 (112919332).
- Putrescine => 4-Aminobutyraldehyde. Putrescine + Oxygen + H2O <=> 4-Aminobutyraldehyde + Ammonia + Hydrogen peroxide (R01151, EC 1.4.3.22). Catalysed by diamine oxidase: AOC1 (112916289).
- 4-Aminobutyraldehyde => 4-Aminobutanoate. 4-Aminobutyraldehyde + NADP+ + H2O <=> 4-Aminobutanoate + NADPH + H+ (R01986, EC 1.2.1.3). Catalysed by aldehyde dehydrogenase (NAD+): ALDH3A2, ALDH1B1, ALDH16A1, ALDH2; aldehyde dehydrogenase family 9 member A1: ALDH9A1; aldehyde dehydrogenase family 7 member A1: ALDH7A1.
- 4-Aminobutyraldehyde => 4-Aminobutanoate. 4-Aminobutyraldehyde + NAD+ + H2O <=> 4-Aminobutanoate + NADH + H+ (R02549, EC 1.2.1.3). Catalysed by aldehyde dehydrogenase (NAD+): ALDH3A2, ALDH1B1, ALDH16A1, ALDH2; aldehyde dehydrogenase family 9 member A1: ALDH9A1; aldehyde dehydrogenase family 7 member A1: ALDH7A1.
- Putrescine => N-Acetylputrescine. Acetyl-CoA + Putrescine <=> CoA + N-Acetylputrescine (R01154, EC 2.3.1.57). Catalysed by diamine N-acetyltransferase: SAT1 (112919106), SAT2 (112924851).
- S-Adenosylmethioninamine + Spermidine => Spermine. S-Adenosylmethioninamine + Spermidine <=> 5'-Methylthioadenosine + Spermine (R02869, EC 2.5.1.22). Catalysed by spermine synthase: 112916263, SMS (112919114).
- Spermine => Spermidine. Spermine + Oxygen + H2O <=> Spermidine + 3-Aminopropanal + Hydrogen peroxide (R09076, EC 1.5.3.16). Catalysed by spermine oxidase: SMOX (112930074).
- L-Glutamate 5-semialdehyde => L-Glutamate. L-Glutamate 5-semialdehyde + NAD+ + H2O <=> L-Glutamate + NADH + H+ (R00245, EC 1.2.1.88). Catalysed by 1-pyrroline-5-carboxylate dehydrogenase: ALDH4A1.
- (S)-1-Pyrroline-5-carboxylate => L-Glutamate. (S)-1-Pyrroline-5-carboxylate + NAD+ + 2 H2O <=> L-Glutamate + NADH + H+ (R00707, EC 1.2.1.88). Catalysed by 1-pyrroline-5-carboxylate dehydrogenase: ALDH4A1.
- L-Proline => Hydroxyproline. L-Proline + 2-Oxoglutarate + Oxygen <=> Hydroxyproline + Succinate + CO2 (R01252, EC 1.14.11.2). Catalysed by prolyl 4-hydroxylase: P4HA2 (112917089), P4HA1 (112924216), P4HA3 (112928654).
- Hydroxyproline => L-1-Pyrroline-3-hydroxy-5-carboxylate. Hydroxyproline + Quinone <=> L-1-Pyrroline-3-hydroxy-5-carboxylate + Hydroquinone (R03295, EC 1.5.5.3). Catalysed by hydroxyproline dehydrogenase: PRODH2 (112928512).
- L-1-Pyrroline-3-hydroxy-5-carboxylate => Hydroxyproline. Hydroxyproline + NAD+ <=> L-1-Pyrroline-3-hydroxy-5-carboxylate + NADH + H+ (R03291, EC 1.5.1.2). Catalysed by pyrroline-5-carboxylate reductase: PYCR3, PYCR1, PYCR2.
- L-1-Pyrroline-3-hydroxy-5-carboxylate => Hydroxyproline. Hydroxyproline + NADP+ <=> L-1-Pyrroline-3-hydroxy-5-carboxylate + NADPH + H+ (R03293, EC 1.5.1.2). Catalysed by pyrroline-5-carboxylate reductase: PYCR3, PYCR1, PYCR2.
- L-4-Hydroxyglutamate semialdehyde => L-erythro-4-Hydroxyglutamate. L-erythro-4-Hydroxyglutamate + NADH + H+ <=> L-4-Hydroxyglutamate semialdehyde + NAD+ + H2O (R05051, EC 1.2.1.88). Catalysed by 1-pyrroline-5-carboxylate dehydrogenase: ALDH4A1.
- L-erythro-4-Hydroxyglutamate => (4R)-4-Hydroxy-2-oxoglutarate. L-erythro-4-Hydroxyglutamate + 2-Oxoglutarate <=> (4R)-4-Hydroxy-2-oxoglutarate + L-Glutamate (R05052, EC 2.6.1.1). Catalysed by aspartate aminotransferase, cytoplasmic: GOT1 (112914709), GOT1L1 (112916125); aspartate aminotransferase, mitochondrial: GOT2 (112929674).
- (4R)-4-Hydroxy-2-oxoglutarate => Glyoxylate + Pyruvate. (4R)-4-Hydroxy-2-oxoglutarate <=> Pyruvate + Glyoxylate (R00471, EC 4.1.3.16). Catalysed by 4-hydroxy-2-oxoglutarate aldolase: HOGA1 (112914409).
- L-1-Pyrroline-3-hydroxy-5-carboxylate => L-erythro-4-Hydroxyglutamate. L-1-Pyrroline-3-hydroxy-5-carboxylate + NAD+ + 2 H2O <=> L-erythro-4-Hydroxyglutamate + NADH + H+ (R04444, EC 1.2.1.88). Catalysed by 1-pyrroline-5-carboxylate dehydrogenase: ALDH4A1.
- L-1-Pyrroline-3-hydroxy-5-carboxylate => L-erythro-4-Hydroxyglutamate. L-1-Pyrroline-3-hydroxy-5-carboxylate + NADP+ + 2 H2O <=> L-erythro-4-Hydroxyglutamate + NADPH + H+ (R04445, EC 1.2.1.88). Catalysed by 1-pyrroline-5-carboxylate dehydrogenase: ALDH4A1.
- D-Proline => 1-Pyrroline-2-carboxylate. D-Proline + Oxygen <=> 1-Pyrroline-2-carboxylate + Hydrogen peroxide (R02894, EC 1.4.3.3). Catalysed by D-amino-acid oxidase: DAO (112910502).
- Peptide => L-Proline. Peptide + H2O <=> L-Proline + Peptide (R00135, EC 3.4.11.5). Catalysed by cytosol aminopeptidase: LAP3 (112920053).
- trans-3-Hydroxy-L-proline => 1-Pyrroline-2-carboxylate. trans-3-Hydroxy-L-proline <=> 1-Pyrroline-2-carboxylate + H2O (R04374, EC 4.2.1.77). Catalysed by trans-L-3-hydroxyproline dehydratase: L3HYPDH (112921377).

## Modules complete in this genome
- Polyamine biosynthesis, arginine => ornithine => putrescine (M00134)
- GABA biosynthesis, eukaryotes, putrescine => GABA (M00135)
- Creatine pathway (M00047)
- Proline biosynthesis, glutamate => proline (M00015)
- Proline degradation, proline => glutamate (M00970)
- Proline metabolism (M00972)
